trans-zeatin biosynthesis

Organism: Zea mays NC358
Source: MaizeGDB_E2P2_NC358 E2P2 pathway table (computationally predicted pathway/genome database)

Identifier: PWY-2681
Synonyms: trans-cytokinin biosynthesis; AMP-dependent cytokinin biosynthesis
Pathway class: Cytokinin Biosynthesis
Evidence in the reference record: computational

Summary (from the reference record of this pathway):
General Background Cytokinins play important physiological roles in plants, from promotion of cell division, to release of lateral buds from apical dominance or delay of senescence. Although their biological activity, signal transduction and metabolism have long been studied, much remains to be uncovered of their genetics and biosynthesis [PMID 11337393]. The natural cytokinins are adenine derivatives and can be classified by the configuration of their N6-side chain as either isoprenoid or aromatic cytokinins. The most prevalent cytokinins by far are those with an unsaturated isoprenoid side chain, and in particular those with a trans-hydroxylated N6-side chain, such as trans-zeatin and its derivatives. In terms of biological activity, it would seem that, at least in the plant Arabidopsis thaliana, two cytokinin species: trans-zeatin (tZ) and N6-dimethylallyladenine (iP), are considered to be active forms. By contrast, cis-zeatin (cZ) exhibits only low or no activity in this plant. It has been suggested that cis-zeatin might contribute to the synthesis of trans-zeatin through interconversion by a zeatin cis-trans-isomerase [PMID 12231873]. The biosynthesis of cis-zeatin is described in cis-zeatin biosynthesis. Multiple routes have been proposed for the biosynthesis of trans-zeatin. One pathway is described here. A second, tRNA pathway has been proposed based on the discovery that some tRNA molecules contain an isopentenyl adenosine (iPA) residue at the site adjacent to the anticodon [PMID 402938]. The modification is catalyzed by an enzyme that has been identified in various organisms including Escherichia coli [PMID 4346747], Saccharomyces cerevisiae [PMID 4311031], Lactobacillus acidophilus [PMID 809333], Homo sapiens [PMID 11111046] and Zea mays [PMID 342386]. About This Pathway The pathway thought to produce the majority of de novo cytokinins utilizes dimethylallyl diphosphate and AMP, ADP or ATP as substrates, and proceeds via the intermediate N6-(Δ2-isopentenyl)-adenosine 5'-monophosphate. The isopentenyl group of dimethylallyl diphosphate is transferred to the N6 of AMP, ADP or ATP, resulting in the production of N6-(Δ2-isopentenyl)-adenosine 5'-monophosphate, N6-(Δ2-isopentenyl)-adenosine 5'-diphosphate and N6-(Δ2-isopentenyl)-adenosine 5'-triphosphate, respectively. These reactions are catalyzed by a single enzyme, adenylate isopentenyltransferase. In Arabidopsis thaliana seven IPT genes have been identified [PMID 11313355, 11479373, 12734720]. It has been shown that an enzyme encoded by the LOG gene removes the phosphoribosyl group from N6-(Δ2-isopentenyl)-adenosine 5'-monophosphate, producing N6-dimethylallyladenine, which can be converted to the active trans-zeatin by a single hydroxylation reaction [PMID 17287810]. In addition, another hydroxylase in known to act on N6-(Δ2-isopentenyl)-adenosine 5'-monophosphate, N6-(Δ2-isopentenyl)-adenosine 5'-diphosphate and N6-(Δ2-isopentenyl)-adenosine 5'-triphosphate, converting them to trans-zeatin ribosides [PMID 15280363]. Following the removal of the phosphate groups from the di- and tri-phosphate forms, the product, trans-zeatin riboside monophosphate, is converted to the active form by the LOG-encoded phosphoribohydrolase [PMID 17287810]. Two possible sources exist for the prenyl group: the mevalonate pathway (MVA) and the methylerythritol phosphate pathway (MEP). In Arabidopsis thaliana, the plastidic MEP pathway is at the origin of the trans-zeatin species, whereas the cis-zeatin derivatives use the cytosolic MVA pathway [PMID 14726522].

Reactions in order:
1. H+ + prenyl diphosphate + ATP => N6-(Δ2-isopentenyl)-adenosine 5'-triphosphate + diphosphate (EC 2.5.1.112; RXN-4303)
   enzyme: adenylate dimethylallyltransferase (ADP/ATP-dependent), encoded by Zm00037ab157300, Zm00037ab299280, Zm00037ab364780
2. N6-(Δ2-isopentenyl)-adenosine 5'-triphosphate + dioxygen + a reduced [NADPH-hemoprotein reductase] => trans-zeatin riboside triphosphate + an oxidized [NADPH-hemoprotein reductase] + H2O (EC 1.14.14; RXN-4304)
   no enzyme is linked to this step in the database
3. trans-zeatin riboside triphosphate + H2O => 2 H+ + trans-zeatin riboside diphosphate + phosphate (RXN-4310)
   no enzyme is linked to this step in the database
4. prenyl diphosphate + ADP => N6-(Δ2-isopentenyl)-adenosine 5'-diphosphate + diphosphate (EC 2.5.1.112; RXN-4305)
   no enzyme is linked to this step in the database
5. N6-(Δ2-isopentenyl)-adenosine 5'-diphosphate + dioxygen + a reduced [NADPH-hemoprotein reductase] => trans-zeatin riboside diphosphate + an oxidized [NADPH-hemoprotein reductase] + H2O (EC 1.14.14; RXN-4306)
   no enzyme is linked to this step in the database
6. trans-zeatin riboside diphosphate + H2O => H+ + trans-zeatin riboside monophosphate + phosphate (RXN-4312)
   no enzyme is linked to this step in the database
   follows step 3
7. prenyl diphosphate + AMP => N6-(Δ2-isopentenyl)-adenosine 5'-monophosphate + diphosphate (EC 2.5.1.27; RXN-4307)
   enzyme: adenylate dimethylallyltransferase (AMP-dependent), encoded by Zm00037ab062100, Zm00037ab085070, Zm00037ab095410, Zm00037ab132210, Zm00037ab157300, Zm00037ab214520, Zm00037ab299280, Zm00037ab307520, Zm00037ab364780
8. N6-(Δ2-isopentenyl)-adenosine 5'-monophosphate + dioxygen + a reduced [NADPH-hemoprotein reductase] => trans-zeatin riboside monophosphate + an oxidized [NADPH-hemoprotein reductase] + H2O (EC 1.14.14; RXN-4308)
   no enzyme is linked to this step in the database
9. trans-zeatin riboside monophosphate + H2O => trans-zeatin + D-ribofuranose 5-phosphate (RXN-4314)
   no enzyme is linked to this step in the database
   follows step 6
10. N6-(Δ2-isopentenyl)-adenosine 5'-monophosphate + H2O => D-ribofuranose 5-phosphate + N6-dimethylallyladenine (EC 3.2.2; RXN-4313)
   no enzyme is linked to this step in the database
   follows step 7
11. N6-dimethylallyladenine + H2O + an oxidized electron carrier => trans-zeatin + a reduced two electron carrier (RXN-4317)
   no enzyme is linked to this step in the database

Genes (9): Zm00037ab157300, Zm00037ab299280, Zm00037ab364780, Zm00037ab062100, Zm00037ab085070, Zm00037ab095410, Zm00037ab132210, Zm00037ab214520, Zm00037ab307520
